Pathway: Nicotine addiction - Hyaena hyaena (striped hyena)
KEGG pathway hhv05033
Organism: Hyaena hyaena (striped hyena) (Eukaryotes > Animals > Mammals > Carnivora)
Genes are placed on KEGG's reference pathway by orthology. The organism may not use every step.
Class: Human Diseases > Substance dependence

## Interactions and regulation (reference wiring, genes placed by orthology)
* Acetylcholine activates CHRNA6.
* Nicotine binds CHRNA6.
* 4-Aminobutanoate activates GABRA4 group (GABRA4, GABRA2, GABRA5, GABRA1, GABRA6, GABRA3, GABRB3, GABRB1, GABRG1, GABRG3, GABRG2, GABRD, GABRE, GABRQ, GABRP, GABRR3, GABRR2, GABRR1, 120221788 [GABRB]).
* Acetylcholine activates CHRNA4/CHRNB2.
* Nicotine binds CHRNA4/CHRNB2.
* Acetylcholine activates CHRNA7.
* Nicotine activates CHRNA7.
* L-Glutamate activates GRIN1 group (GRIN1, GRIN2A, GRIN2B, GRIN2C, GRIN2D, GRIN3A, GRIN3B) and GRIA1 group (GRIA1, GRIA2, GRIA3, GRIA4).

## Genes
* CACNA1A (120245276): voltage-dependent P/Q-type calcium channel subunit alpha-1A isoform X1 [K04344]
* CHRNA4 (120234910): nicotinic acetylcholine receptor alpha-4 [K04806]
* CHRNA6 (120234017): nicotinic acetylcholine receptor alpha-6 [K04808]
* CHRNA7 (120226149): neuronal acetylcholine receptor subunit alpha-7 [K04809]
* CHRNB2 (120221536): nicotinic acetylcholine receptor beta-2 [K04813]
* CACNA1B (120222772): voltage-dependent N-type calcium channel subunit alpha-1B [K04849]
* GABRA4 (120220953): gamma-aminobutyric acid receptor subunit alpha-4 [K05175]
* GABRA2 (120220955): gamma-aminobutyric acid receptor subunit alpha-2 isoform X1 [K05175]
* GABRA5 (120220993): gamma-aminobutyric acid receptor subunit alpha-5 [K05175]
* GABRA1 (120221784): gamma-aminobutyric acid receptor subunit alpha-1 [K05175]
* GABRA6 (120221787): gamma-aminobutyric acid receptor subunit alpha-6 [K05175]
* GABRA3 (120222748): gamma-aminobutyric acid receptor subunit alpha-3 [K05175]
* 120221788: gamma-aminobutyric acid receptor subunit beta-2 isoform X1 [K05181]
* GABRB3 (120226150): gamma-aminobutyric acid receptor subunit beta-3 [K05181]
* GABRB1 (120237697): gamma-aminobutyric acid receptor subunit beta-1 [K05181]
* GABRD (120242506): gamma-aminobutyric acid receptor subunit delta isoform X1 [K05184]
* GABRE (120243652): gamma-aminobutyric acid receptor subunit epsilon [K05185]
* GABRG1 (120220954): gamma-aminobutyric acid receptor subunit gamma-1 [K05186]
* GABRG3 (120220987): gamma-aminobutyric acid receptor subunit gamma-3 isoform X1 [K05186]
* GABRG2 (120221786): gamma-aminobutyric acid receptor subunit gamma-2 [K05186]
* GABRP (120234074): gamma-aminobutyric acid receptor subunit pi isoform X1 [K05189]
* GABRR3 (120223759): gamma-aminobutyric acid receptor subunit rho-3 isoform X1 [K05190]
* GABRR2 (120231882): gamma-aminobutyric acid receptor subunit rho-2 [K05190]
* GABRR1 (120231888): gamma-aminobutyric acid receptor subunit rho-1 isoform X1 [K05190]
* GABRQ (120222742): gamma-aminobutyric acid receptor subunit theta [K05192]
* GRIA1 (120226547): glutamate receptor 1 isoform X1 [K05197]
* GRIA2 (120248504): glutamate receptor 2 [K05198]
* GRIA3 (120236181): glutamate receptor 3 [K05199]
* GRIA4 (120244229): glutamate receptor 4 [K05200]
* GRIN1 (120222782): glutamate receptor ionotropic, NMDA 1 isoform X1 [K05208]
* GRIN2A (120239836): glutamate receptor ionotropic, NMDA 2A [K05209]
* GRIN2B (120236891): glutamate receptor ionotropic, NMDA 2B [K05210]
* GRIN2C (120228230): glutamate receptor ionotropic, NMDA 2C isoform X1 [K05211]
* GRIN2D (120240145): glutamate receptor ionotropic, NMDA 2D [K05212]
* GRIN3A (120220963): glutamate receptor ionotropic, NMDA 3A [K05213]
* GRIN3B (120242306): LOW QUALITY PROTEIN: glutamate receptor ionotropic, NMDA 3B [K05214]
* SLC17A8 (120240758): MFS transporter, ACS family, solute carrier family 17 (sodium-dependent inorganic phosphate cotransporter), member 6/7/8 [K12302]
* SLC17A7 (120244059): MFS transporter, ACS family, solute carrier family 17 (sodium-dependent inorganic phosphate cotransporter), member 6/7/8 [K12302]
* SLC17A6 (120246000): MFS transporter, ACS family, solute carrier family 17 (sodium-dependent inorganic phosphate cotransporter), member 6/7/8 [K12302]
* SLC32A1 (120228616): vesicular inhibitory amino acid transporter [K15015]
